Tricarboxylic acid cycle in Hirschia baltica ATCC 49814

Class: Carbohydrate metabolism. Proteins placed by automatic annotation (unreviewed entries).

Sub-pathway: isocitrate from oxaloacetate
Step 1 of 2: citrate synthase (unknown stereospecificity) (EC 2.3.3.16); citrate (Si)-synthase (EC 2.3.3.1). Genes: Hbal_1703 (C6XJU6)
  oxaloacetate + acetyl-CoA + H2O = citrate + CoA + H(+) [RHEA:16845]
Step 2 of 2: aconitate hydratase (EC 4.2.1.3); 2-methylisocitrate dehydratase (EC 4.2.1.99). Genes: Hbal_0092 (C6XKW5)
  citrate = D-threo-isocitrate [RHEA:10336]
  (2S,3R)-3-hydroxybutane-1,2,3-tricarboxylate = 2-methyl-cis-aconitate + H2O [RHEA:17941]

Sub-pathway: succinate from succinyl-CoA (ligase route)
Step 1 of 1: succinate--CoA ligase (ADP-forming) (EC 6.2.1.5); succinate--CoA ligase (GDP-forming) (EC 6.2.1.4). Genes: sucD (Hbal_2246, C6XML2)
  succinate + ATP + CoA = succinyl-CoA + ADP + phosphate [RHEA:17661]
  GTP + succinate + CoA = succinyl-CoA + GDP + phosphate [RHEA:22120]
Step 1 of 1: succinate--CoA ligase (ADP-forming) (EC 6.2.1.5); succinate--CoA ligase (GDP-forming) (EC 6.2.1.4); malate--CoA ligase (EC 6.2.1.9). Genes: sucC (Hbal_2247, C6XML3)
  succinate + ATP + CoA = succinyl-CoA + ADP + phosphate [RHEA:17661]
  GTP + succinate + CoA = succinyl-CoA + GDP + phosphate [RHEA:22120]
  (S)-malate + ATP + CoA = (S)-malyl-CoA + ADP + phosphate [RHEA:26193]

Sub-pathway: fumarate from succinate (eukaryal route)
Step 1 of 1: succinate dehydrogenase (EC 1.3.5.1). Genes: Hbal_0303 (C6XLU9), Hbal_0305 (C6XLV1)
  a quinone + succinate = fumarate + a quinol [RHEA:40523]

Sub-pathway: (S)-malate from fumarate
Step 1 of 1: fumarate hydratase (EC 4.2.1.2). Genes: fumC (Hbal_0437, C6XMW9)
  (S)-malate = fumarate + H2O [RHEA:12460]

Not placed at a step:
Other members. Genes: Hbal_0302 (C6XLU8)
